(R)-pantothenate biosynthesis in Sapientia aquatica

Class: Cofactor biosynthesis. Proteins placed by automatic annotation (unreviewed entries).

Sub-pathway: (R)-pantoate from 3-methyl-2-oxobutanoate
Step 1 of 2: 3-methyl-2-oxobutanoate hydroxymethyltransferase (EC 2.1.2.11). Genes: panB (E2I14_00200, A0A4R5W4K0)
  (6R)-5,10-methylene-5,6,7,8-tetrahydrofolate + 3-methyl-2-oxobutanoate + H2O = 2-dehydropantoate + (6S)-5,6,7,8-tetrahydrofolate [RHEA:11824]
Step 2 of 2: 2-dehydropantoate 2-reductase (EC 1.1.1.169). Genes: E2I14_15965 (A0A4R5VWU1)
  (R)-pantoate + NADP(+) = 2-dehydropantoate + NADPH + H(+) [RHEA:16233]

Sub-pathway: (R)-pantothenate from (R)-pantoate and beta-alanine
Step 1 of 1: pantoate--beta-alanine ligase (AMP-forming) (EC 6.3.2.1). Genes: panC (E2I14_13635, A0A4R5W0J7)
  (R)-pantoate + beta-alanine + ATP = (R)-pantothenate + AMP + diphosphate + H(+) [RHEA:10912]
